Arginine biosynthesis - Paracoccus pantotrophus
KEGG pathway ppan00220
Organism: Paracoccus pantotrophus (Prokaryotes > Bacteria > Alphaproteobacteria > Paracoccus)
Projected from a reference pathway through KEGG orthologs, so not all of it need apply to this organism.
Class: Metabolism > Amino acid metabolism

Ornithine biosynthesis, glutamate => ornithine (module M00028, complete in this genome)
1. L-Glutamate => N-Acetyl-L-glutamate. Acetyl-CoA + L-Glutamate <=> CoA + N-Acetyl-L-glutamate (R00259, EC 2.3.1.1). Catalysed by glutamate N-acetyltransferase / amino-acid N-acetyltransferase: argJ (ESD82_11190).
2. N-Acetyl-L-glutamate => N-Acetyl-L-glutamate 5-phosphate. ATP + N-Acetyl-L-glutamate <=> ADP + N-Acetyl-L-glutamate 5-phosphate (R02649, EC 2.7.2.8). Catalysed by acetylglutamate kinase: argB (ESD82_13715).
3. N-Acetyl-L-glutamate 5-phosphate => N-Acetyl-L-glutamate 5-semialdehyde. N-Acetyl-L-glutamate 5-semialdehyde + Orthophosphate + NADP+ <=> N-Acetyl-L-glutamate 5-phosphate + NADPH + H+ (R03443, EC 1.2.1.38). Catalysed by N-acetyl-gamma-glutamyl-phosphate reductase: ESD82_05240.
4. N-Acetyl-L-glutamate 5-semialdehyde => N-Acetylornithine. N-Acetylornithine + 2-Oxoglutarate <=> N-Acetyl-L-glutamate 5-semialdehyde + L-Glutamate (R02283, EC 2.6.1.11). Catalysed by acetylornithine/N-succinyldiaminopimelate aminotransferase: ESD82_17400.
5. N-Acetylornithine => L-Ornithine. N-Acetylornithine + H2O <=> Acetate + L-Ornithine (R00669, EC 3.5.1.16). Catalysed by acetylornithine deacetylase: argE (ESD82_01130). Alternatively: N-Acetylornithine + L-Glutamate <=> L-Ornithine + N-Acetyl-L-glutamate (R02282, EC 2.3.1.35). Catalysed by glutamate N-acetyltransferase / amino-acid N-acetyltransferase: argJ.

Arginine biosynthesis, ornithine => arginine (module M00844, complete in this genome)
1. Carbamoyl phosphate + L-Ornithine => L-Citrulline. Carbamoyl phosphate + L-Ornithine <=> Orthophosphate + L-Citrulline (R01398, EC 2.1.3.3). Catalysed by ornithine carbamoyltransferase: argF (ESD82_17390).
2. L-Citrulline + L-Aspartate => N-(L-Arginino)succinate. ATP + L-Citrulline + L-Aspartate <=> AMP + Diphosphate + N-(L-Arginino)succinate (R01954, EC 6.3.4.5). Catalysed by argininosuccinate synthase: ESD82_11990.
3. N-(L-Arginino)succinate => L-Arginine + Fumarate. N-(L-Arginino)succinate <=> Fumarate + L-Arginine (R01086, EC 4.3.2.1). Catalysed by argininosuccinate lyase: argH (ESD82_17285).

Ornithine-ammonia cycle (module M00978, partly present)
1. Ammonia => L-Glutamine. ATP + L-Glutamate + Ammonia <=> ADP + Orthophosphate + L-Glutamine (R00253, EC 6.3.1.2). Catalysed by glutamine synthetase: glnA (ESD82_00395), ESD82_02045, ESD82_14930.
2. L-Glutamine => Carbamoyl phosphate. 2 ATP + L-Glutamine + HCO3- + H2O <=> 2 ADP + Orthophosphate + L-Glutamate + Carbamoyl phosphate (R00575, EC 6.3.5.5). Catalysed by carbamoyl-phosphate synthase large subunit: carB (ESD82_05685); carbamoyl-phosphate synthase small subunit: carA (ESD82_13260).
3. Carbamoyl phosphate => L-Citrulline. Reaction R01398 (argF), as in step 1 of module M00844.
4. L-Citrulline => N-(L-Arginino)succinate. Reaction R01954 (ESD82_11990), as in step 2 of module M00844.
5. N-(L-Arginino)succinate => L-Arginine. Reaction R01086 (argH), as in step 3 of module M00844.
6. L-Arginine => CO2 + Ammonia. Reaction R13308. No gene is listed for this step.

Further reactions
  N-Acetyl-L-citrulline => L-Citrulline. N-Acetyl-L-citrulline + H2O <=> Acetate + L-Citrulline (R09107, EC 3.5.1.16). Catalysed by acetylornithine deacetylase: argE.
  L-Arginine => L-Ornithine + Urea. L-Arginine + H2O <=> L-Ornithine + Urea (R00551, EC 3.5.3.1). Catalysed by arginase: rocF (ESD82_17430).
  L-Glutamate <=> Ammonia. L-Glutamate + NADP+ + H2O <=> 2-Oxoglutarate + Ammonia + NADPH + H+ (R00248, EC 1.4.1.4). Catalysed by glutamate dehydrogenase (NADP+): ESD82_06430.
  L-Glutamine => Ammonia. L-Glutamine + H2O <=> L-Glutamate + Ammonia (R00256, EC 3.5.1.2, 6.3.5.5). Catalysed by carbamoyl-phosphate synthase large subunit: carB; carbamoyl-phosphate synthase small subunit: carA; phosphoribosylformylglycinamidine synthase subunit PurQ / glutaminase: purQ (ESD82_00615).
  Urea => Ammonia + HCO3-. Urea + 2 H2O <=> HCO3- + 2 Ammonia (R13420, EC 3.5.1.5). Catalysed by urease subunit alpha: ureC (ESD82_06595); urease subunit beta: ESD82_06600; urease subunit gamma: ESD82_06610.
  2-Oxoglutarate => L-Glutamate. L-Aspartate + 2-Oxoglutarate <=> Oxaloacetate + L-Glutamate (R00355, EC 2.6.1.1). Catalysed by aspartate aminotransferase: ESD82_00440, ESD82_14440, ESD82_20505; aspartate aminotransferase: ESD82_12655.

Modules complete in this genome
  Ornithine biosynthesis, glutamate => ornithine (M00028)
  Arginine biosynthesis, ornithine => arginine (M00844)
